Organism: Dysgonomonas HDW5A, genome GCF_011299555.1 (Bacteroidota); 2 of 37 orthologous groups of one pathway present.

- MltE, Lytic murein transglycosylase or regulatory protein (may contain LysM/invasin domain), includes type III secretion system proteins IagB/IpgF/YsaH (COG0741): G7050_RS07190 (WP_166113273.1, 689 aa)
- YopM, Type III secretion system effector YopM, contains leucine-rich repeats (COG4886): G7050_RS09835 (WP_166114625.1, 682 aa)
Not found in this genome: FlgN (COG3418), LcrH (COG6021), LcrQ (COG6030), SctA (COG6009), SctB (COG6010), SctD (COG6011), SctE (COG5613), SctF (COG6012), SctG (COG3126), SctI (COG6013), SctJ (COG4669), SctK (COG6014), SctL (COG1317), SctN (COG1157), SctO (COG6015), SctP (COG6016), SctQ (COG1886), SctR (COG4790), SctS (COG4794), SctT (COG4791), SctU (COG4792), SctV (COG4789), SctW (COG6017), SycN (COG6023), TyeA (COG6024), YlqH (COG2257), YopE (COG6025), YopH (COG5599), YopP (COG6026), YopR (COG6028), YopT (COG6029), YscB (COG6020), YscE (COG6019), YscG (COG6018), YscX (COG6022)

Pathway or system: Type III secretion system.
